# Lysine biosynthesis - Faecalibacillus intestinalis
KEGG pathway fit00300
Organism: Faecalibacillus intestinalis (Prokaryotes > Bacteria > other Bacillota > Faecalibacillus)
Derived from the reference map by orthology, which does not show that the pathway is active here.
Class: Metabolism > Amino acid metabolism

## Lysine biosynthesis, succinyl-DAP pathway, aspartate => lysine (module M00016, partly present)
1) L-Aspartate => 4-Phospho-L-aspartate. ATP + L-Aspartate <=> ADP + 4-Phospho-L-aspartate (R00480, EC 2.7.2.4). Catalysed by aspartate kinase: Fi14EGH31_22510, Fi14EGH31_28570.
2) 4-Phospho-L-aspartate => L-Aspartate 4-semialdehyde. L-Aspartate 4-semialdehyde + Orthophosphate + NADP+ <=> 4-Phospho-L-aspartate + NADPH + H+ (R02291, EC 1.2.1.11). Catalysed by aspartate-semialdehyde dehydrogenase: asd (Fi14EGH31_25510).
3) L-Aspartate 4-semialdehyde => (2S,4S)-4-Hydroxy-2,3,4,5-tetrahydrodipicolinate. L-Aspartate 4-semialdehyde + Pyruvate <=> (2S,4S)-4-Hydroxy-2,3,4,5-tetrahydrodipicolinate + H2O (R10147, EC 4.3.3.7). Catalysed by 4-hydroxy-tetrahydrodipicolinate synthase: dapA (Fi14EGH31_28560).
4) (2S,4S)-4-Hydroxy-2,3,4,5-tetrahydrodipicolinate => 2,3,4,5-Tetrahydrodipicolinate. 2,3,4,5-Tetrahydrodipicolinate + NAD+ + H2O <=> (2S,4S)-4-Hydroxy-2,3,4,5-tetrahydrodipicolinate + NADH + H+ (R04198, EC 1.17.1.8). Catalysed by 4-hydroxy-tetrahydrodipicolinate reductase: dapB1 (Fi14EGH31_28550). Alternatively: 2,3,4,5-Tetrahydrodipicolinate + NADP+ + H2O <=> (2S,4S)-4-Hydroxy-2,3,4,5-tetrahydrodipicolinate + NADPH + H+ (R04199, EC 1.17.1.8). Catalysed by 4-hydroxy-tetrahydrodipicolinate reductase: dapB1.
5) 2,3,4,5-Tetrahydrodipicolinate => N-Succinyl-2-L-amino-6-oxoheptanedioate. Reaction R04365. No gene is listed for this step.
6) N-Succinyl-2-L-amino-6-oxoheptanedioate <=> N-Succinyl-LL-2,6-diaminoheptanedioate. N-Succinyl-LL-2,6-diaminoheptanedioate + 2-Oxoglutarate <=> N-Succinyl-2-L-amino-6-oxoheptanedioate + L-Glutamate (R04475, EC 2.6.1.17). Catalysed by acetylornithine/N-succinyldiaminopimelate aminotransferase: argD (Fi14EGH31_08900).
7) N-Succinyl-LL-2,6-diaminoheptanedioate => LL-2,6-Diaminoheptanedioate. N-Succinyl-LL-2,6-diaminoheptanedioate + H2O <=> Succinate + LL-2,6-Diaminoheptanedioate (R02734, EC 3.5.1.18). Catalysed by succinyl-diaminopimelate desuccinylase: Fi14EGH31_19550, Fi14EGH31_21730.
8) LL-2,6-Diaminoheptanedioate <=> meso-2,6-Diaminoheptanedioate (R02735, EC 5.1.1.7). Catalysed by diaminopimelate epimerase: dapF (Fi14EGH31_08870).
9) meso-2,6-Diaminoheptanedioate => L-Lysine. meso-2,6-Diaminoheptanedioate <=> L-Lysine + CO2 (R00451, EC 4.1.1.20). Catalysed by diaminopimelate decarboxylase: lysA (Fi14EGH31_28540).

## Further reactions
2,3,4,5-Tetrahydrodipicolinate => N-Acetyl-L-2-amino-6-oxopimelate. 2,3,4,5-Tetrahydrodipicolinate + Acetyl-CoA + H2O <=> N-Acetyl-L-2-amino-6-oxopimelate + CoA (R04364, EC 2.3.1.89). Catalysed by tetrahydrodipicolinate N-acetyltransferase: dapH (Fi14EGH31_08880).
meso-2,6-Diaminoheptanedioate => UDP-N-acetylmuramoyl-L-alanyl-gamma-D-glutamyl-meso-2,6-diaminopimelate. ATP + UDP-N-acetylmuramoyl-L-alanyl-D-glutamate + meso-2,6-Diaminoheptanedioate <=> ADP + Orthophosphate + UDP-N-acetylmuramoyl-L-alanyl-gamma-D-glutamyl-meso-2,6-diaminopimelate (R02788, EC 6.3.2.13). Catalysed by UDP-N-acetylmuramoyl-L-alanyl-D-glutamate--2,6-diaminopimelate ligase: murE1 (Fi14EGH31_18060), murE (Fi14EGH31_23950).
UDP-N-acetylmuramoyl-L-alanyl-gamma-D-glutamyl-meso-2,6-diaminopimelate => UDP-N-acetylmuramoyl-L-alanyl-D-glutamyl-6-carboxy-L-lysyl-D-alanyl-D-alanine. ATP + UDP-N-acetylmuramoyl-L-alanyl-gamma-D-glutamyl-meso-2,6-diaminopimelate + D-Alanyl-D-alanine <=> ADP + Orthophosphate + UDP-N-acetylmuramoyl-L-alanyl-D-glutamyl-6-carboxy-L-lysyl-D-alanyl-D-alanine (R04617, EC 6.3.2.10). Catalysed by UDP-N-acetylmuramoyl-tripeptide--D-alanyl-D-alanine ligase: murF (Fi14EGH31_04410).
L-Homoserine <=> L-Aspartate 4-semialdehyde. L-Homoserine + NAD+ <=> L-Aspartate 4-semialdehyde + NADH + H+ (R01773, EC 1.1.1.3). Catalysed by homoserine dehydrogenase: Fi14EGH31_25500.
L-Homoserine <=> L-Aspartate 4-semialdehyde. L-Homoserine + NADP+ <=> L-Aspartate 4-semialdehyde + NADPH + H+ (R01775, EC 1.1.1.3). Catalysed by homoserine dehydrogenase: Fi14EGH31_25500.
